Organism: Citrus clementina
Source: MapMan bin assignment (PLAZA 5.0)

Genes assigned to this bin (10):
LOC18036129, Ciclev10027054m.g, LOC18036231, Ciclev10027644m.g, Ciclev10027407m.g, Ciclev10026990m.g, LOC18036283, LOC18036078, Ciclev10027055m.g, Ciclev10026188m.g

MapMan bin: DNA damage response > DNA damage sensing and signalling > DNA damage checkpoint activation > 9-1-1 DNA damage sensor complex > component HUS1
Identifier: 14.1.3.2.3
Parent bin: DNA damage response > DNA damage sensing and signalling > DNA damage checkpoint activation > 9-1-1 DNA damage sensor complex
